A KEGG organism pathway
Organism: Herbaspirillum hiltneri (Prokaryotes > Bacteria > Betaproteobacteria > Herbaspirillum)
The steps and any description are KEGG's general ones. This genome's genes are matched to them by orthology.

## Reactions
* L-Tyrosine <=> 3-(4-Hydroxyphenyl)pyruvate. L-Tyrosine + 2-Oxoglutarate <=> 3-(4-Hydroxyphenyl)pyruvate + L-Glutamate (R00734, EC 2.6.1.57, 2.6.1.9). Catalysed by histidinol-phosphate aminotransferase: F506_03565, F506_19275, F506_21050; aromatic-amino-acid transaminase: F506_10105.
* Prephenate => 3-(4-Hydroxyphenyl)pyruvate. Prephenate + NAD+ <=> 3-(4-Hydroxyphenyl)pyruvate + CO2 + NADH + H+ (R01728, EC 1.3.1.12). Catalysed by prephenate dehydrogenase: F506_21045.

Name of this pathway: Novobiocin biosynthesis - Herbaspirillum hiltneri
KEGG pathway hht00401
Class: Metabolism > Biosynthesis of other secondary metabolites
